A KEGG organism pathway
Organism: Triticum urartu (red wild einkorn wheat) (Eukaryotes > Plants > Monocots > Grass family)
Derived from the reference map by orthology, which does not show that the pathway is active here.

Reaction sequence 1:
Step 1: Palmitoyl-CoA => trans-Hexadec-2-enoyl-CoA. Palmitoyl-CoA + FAD <=> trans-Hexadec-2-enoyl-CoA + FADH2 (R01279, EC 1.3.3.6, 1.3.8.7). Catalysed by acyl-CoA oxidase: 125519927, 125521056, 125521772, 125525032, ACX4 (125550419); acyl-CoA dehydrogenase: IBR3 (125535671).
Step 2: trans-Hexadec-2-enoyl-CoA <=> (S)-3-Hydroxyhexadecanoyl-CoA. (S)-3-Hydroxyhexadecanoyl-CoA <=> trans-Hexadec-2-enoyl-CoA + H2O (R04738, EC 4.2.1.17). Catalysed by enoyl-CoA hydratase: ECHIA (125531014); enoyl-CoA hydratase/3-hydroxyacyl-CoA dehydrogenase: 125514708, 125515736, 125528060, 125530317, 125542670, 125542752.
Step 3: (S)-3-Hydroxyhexadecanoyl-CoA <=> 3-Oxopalmitoyl-CoA. (S)-3-Hydroxyhexadecanoyl-CoA + NAD+ <=> 3-Oxopalmitoyl-CoA + NADH + H+ (R04737, EC 1.1.1.211, 1.1.1.35). Catalysed by enoyl-CoA hydratase/3-hydroxyacyl-CoA dehydrogenase: 125514708, 125515736, 125528060, 125530317, 125542670, 125542752.
Step 4: 3-Oxopalmitoyl-CoA <=> Tetradecanoyl-CoA + Acetyl-CoA. Tetradecanoyl-CoA + Acetyl-CoA <=> CoA + 3-Oxopalmitoyl-CoA (R03991, EC 2.3.1.16). Catalysed by acetyl-CoA acyltransferase 1: 125508303, 125530907.
Step 5: Tetradecanoyl-CoA => trans-Tetradec-2-enoyl-CoA. Tetradecanoyl-CoA + FAD <=> trans-Tetradec-2-enoyl-CoA + FADH2 (R03990, EC 1.3.3.6, 1.3.8.7). Catalysed by acyl-CoA oxidase: 125519927, 125521056, 125521772, 125525032, ACX4; acyl-CoA dehydrogenase: IBR3.
Step 6: trans-Tetradec-2-enoyl-CoA <=> (S)-3-Hydroxytetradecanoyl-CoA. (S)-3-Hydroxytetradecanoyl-CoA <=> trans-Tetradec-2-enoyl-CoA + H2O (R04740, EC 4.2.1.17). Catalysed by enoyl-CoA hydratase: ECHIA; enoyl-CoA hydratase/3-hydroxyacyl-CoA dehydrogenase: 125514708, 125515736, 125528060, 125530317, 125542670, 125542752.
Step 7: (S)-3-Hydroxytetradecanoyl-CoA <=> 3-Oxotetradecanoyl-CoA. (S)-3-Hydroxytetradecanoyl-CoA + NAD+ <=> 3-Oxotetradecanoyl-CoA + NADH (R04739, EC 1.1.1.211, 1.1.1.35). Catalysed by enoyl-CoA hydratase/3-hydroxyacyl-CoA dehydrogenase: 125514708, 125515736, 125528060, 125530317, 125542670, 125542752.
Step 8: 3-Oxotetradecanoyl-CoA <=> Lauroyl-CoA + Acetyl-CoA. Lauroyl-CoA + Acetyl-CoA <=> CoA + 3-Oxotetradecanoyl-CoA (R03858, EC 2.3.1.16). Catalysed by acetyl-CoA acyltransferase 1: 125508303, 125530907.
Step 9: Lauroyl-CoA => 2-trans-Dodecenoyl-CoA. Lauroyl-CoA + FAD <=> 2-trans-Dodecenoyl-CoA + FADH2 (R03857, EC 1.3.3.6, 1.3.8.7). Catalysed by acyl-CoA oxidase: 125519927, 125521056, 125521772, 125525032, ACX4; acyl-CoA dehydrogenase: IBR3.
Step 10: 2-trans-Dodecenoyl-CoA <=> (S)-3-Hydroxydodecanoyl-CoA. (S)-3-Hydroxydodecanoyl-CoA <=> 2-trans-Dodecenoyl-CoA + H2O (R04170, EC 4.2.1.17). Catalysed by enoyl-CoA hydratase: ECHIA; enoyl-CoA hydratase/3-hydroxyacyl-CoA dehydrogenase: 125514708, 125515736, 125528060, 125530317, 125542670, 125542752.
Step 11: (S)-3-Hydroxydodecanoyl-CoA <=> 3-Oxododecanoyl-CoA. (S)-3-Hydroxydodecanoyl-CoA + NAD+ <=> 3-Oxododecanoyl-CoA + NADH + H+ (R04741, EC 1.1.1.211, 1.1.1.35). Catalysed by enoyl-CoA hydratase/3-hydroxyacyl-CoA dehydrogenase: 125514708, 125515736, 125528060, 125530317, 125542670, 125542752.
Step 12: 3-Oxododecanoyl-CoA <=> Decanoyl-CoA + Acetyl-CoA. Decanoyl-CoA + Acetyl-CoA <=> CoA + 3-Oxododecanoyl-CoA (R04742, EC 2.3.1.16). Catalysed by acetyl-CoA acyltransferase 1: 125508303, 125530907.
Step 13: Decanoyl-CoA => trans-Dec-2-enoyl-CoA. Decanoyl-CoA + FAD <=> trans-Dec-2-enoyl-CoA + FADH2 (R04754, EC 1.3.3.6, 1.3.8.7). Catalysed by acyl-CoA oxidase: 125519927, 125521056, 125521772, 125525032, ACX4; acyl-CoA dehydrogenase: IBR3.
Step 14: trans-Dec-2-enoyl-CoA <=> (S)-Hydroxydecanoyl-CoA. (S)-Hydroxydecanoyl-CoA <=> trans-Dec-2-enoyl-CoA + H2O (R04744, EC 4.2.1.17). Catalysed by enoyl-CoA hydratase: ECHIA; enoyl-CoA hydratase/3-hydroxyacyl-CoA dehydrogenase: 125514708, 125515736, 125528060, 125530317, 125542670, 125542752.
Step 15: (S)-Hydroxydecanoyl-CoA <=> 3-Oxodecanoyl-CoA. (S)-Hydroxydecanoyl-CoA + NAD+ <=> 3-Oxodecanoyl-CoA + NADH + H+ (R04743, EC 1.1.1.211, 1.1.1.35). Catalysed by enoyl-CoA hydratase/3-hydroxyacyl-CoA dehydrogenase: 125514708, 125515736, 125528060, 125530317, 125542670, 125542752.
Step 16: 3-Oxodecanoyl-CoA <=> Octanoyl-CoA + Acetyl-CoA. Octanoyl-CoA + Acetyl-CoA <=> CoA + 3-Oxodecanoyl-CoA (R03778, EC 2.3.1.16). Catalysed by acetyl-CoA acyltransferase 1: 125508303, 125530907.
Step 17: Octanoyl-CoA => trans-Oct-2-enoyl-CoA. Octanoyl-CoA + FAD <=> trans-Oct-2-enoyl-CoA + FADH2 (R03777, EC 1.3.3.6, 1.3.8.7). Catalysed by acyl-CoA oxidase: 125519927, 125521056, 125521772, 125525032, ACX4; acyl-CoA dehydrogenase: IBR3.
Step 18: trans-Oct-2-enoyl-CoA <=> (S)-3-Hydroxyoctanoyl-CoA. (S)-3-Hydroxyoctanoyl-CoA <=> trans-Oct-2-enoyl-CoA + H2O (R04746, EC 4.2.1.17). Catalysed by enoyl-CoA hydratase: ECHIA; enoyl-CoA hydratase/3-hydroxyacyl-CoA dehydrogenase: 125514708, 125515736, 125528060, 125530317, 125542670, 125542752.
Step 19: (S)-3-Hydroxyoctanoyl-CoA <=> 3-Oxooctanoyl-CoA. (S)-3-Hydroxyoctanoyl-CoA + NAD+ <=> 3-Oxooctanoyl-CoA + NADH + H+ (R04745, EC 1.1.1.211, 1.1.1.35). Catalysed by enoyl-CoA hydratase/3-hydroxyacyl-CoA dehydrogenase: 125514708, 125515736, 125528060, 125530317, 125542670, 125542752.
Step 20: 3-Oxooctanoyl-CoA <=> Hexanoyl-CoA + Acetyl-CoA. Hexanoyl-CoA + Acetyl-CoA <=> CoA + 3-Oxooctanoyl-CoA (R04747, EC 2.3.1.16). Catalysed by acetyl-CoA acyltransferase 1: 125508303, 125530907.
Step 21: Hexanoyl-CoA => trans-Hex-2-enoyl-CoA. Hexanoyl-CoA + FAD <=> trans-Hex-2-enoyl-CoA + FADH2 (R04751, EC 1.3.3.6, 1.3.8.7). Catalysed by acyl-CoA oxidase: 125519927, 125521056, 125521772, 125525032, ACX4; acyl-CoA dehydrogenase: IBR3.
Step 22: trans-Hex-2-enoyl-CoA <=> (S)-Hydroxyhexanoyl-CoA. (S)-Hydroxyhexanoyl-CoA <=> trans-Hex-2-enoyl-CoA + H2O (R04749, EC 4.2.1.17). Catalysed by enoyl-CoA hydratase: ECHIA; enoyl-CoA hydratase/3-hydroxyacyl-CoA dehydrogenase: 125514708, 125515736, 125528060, 125530317, 125542670, 125542752.
Step 23: (S)-Hydroxyhexanoyl-CoA <=> 3-Oxohexanoyl-CoA. (S)-Hydroxyhexanoyl-CoA + NAD+ <=> 3-Oxohexanoyl-CoA + NADH + H+ (R04748, EC 1.1.1.211, 1.1.1.35). Catalysed by enoyl-CoA hydratase/3-hydroxyacyl-CoA dehydrogenase: 125514708, 125515736, 125528060, 125530317, 125542670, 125542752.
Step 24: 3-Oxohexanoyl-CoA <=> Butanoyl-CoA + Acetyl-CoA. Acetyl-CoA + Butanoyl-CoA <=> CoA + 3-Oxohexanoyl-CoA (R01177, EC 2.3.1.16, 2.3.1.9). Catalysed by acetyl-CoA C-acetyltransferase: 125507025, 125527965; acetyl-CoA acyltransferase 1: 125508303, 125530907.
Step 25: Butanoyl-CoA => Crotonoyl-CoA. Butanoyl-CoA + FAD <=> FADH2 + Crotonoyl-CoA (R01175, EC 1.3.3.6, 1.3.8.7). Catalysed by acyl-CoA oxidase: 125519927, 125521056, 125521772, 125525032, ACX4; acyl-CoA dehydrogenase: IBR3.
Step 26: Crotonoyl-CoA <=> (S)-3-Hydroxybutanoyl-CoA. (S)-3-Hydroxybutanoyl-CoA <=> Crotonoyl-CoA + H2O (R03026, EC 4.2.1.17). Catalysed by enoyl-CoA hydratase: ECHIA; enoyl-CoA hydratase/3-hydroxyacyl-CoA dehydrogenase: 125514708, 125515736, 125528060, 125530317, 125542670, 125542752.
Step 27: (S)-3-Hydroxybutanoyl-CoA <=> Acetoacetyl-CoA. (S)-3-Hydroxybutanoyl-CoA + NAD+ <=> Acetoacetyl-CoA + NADH + H+ (R01975, EC 1.1.1.35). Catalysed by enoyl-CoA hydratase/3-hydroxyacyl-CoA dehydrogenase: 125514708, 125515736, 125528060, 125530317, 125542670, 125542752.
Step 28: Acetoacetyl-CoA <=> Acetyl-CoA. 2 Acetyl-CoA <=> CoA + Acetoacetyl-CoA (R00238, EC 2.3.1.16, 2.3.1.9). Catalysed by acetyl-CoA C-acetyltransferase: 125507025, 125527965; acetyl-CoA acyltransferase 1: 125508303, 125530907.

Further reactions:
- Hexadecanoic acid <=> Palmitoyl-CoA. ATP + Hexadecanoic acid + CoA <=> AMP + Palmitoyl-CoA + Diphosphate (R01280, EC 6.2.1.3). Catalysed by long-chain-fatty-acid---CoA ligase: 125506984, 125508605, LACS8 (125508917), 125523187, 125526642, LACS2 (125527801), 125528745, 125544259, 125547023, 125550957, 125551037, 125551038, 125553146, 125553147.
- cis,cis-3,6-Dodecadienoyl-CoA <=> trans,cis-Lauro-2,6-dienoyl-CoA (R04756, EC 5.3.3.8). Catalysed by Delta3-Delta2-enoyl-CoA isomerase: 125535149, 125542376, 125543169, 125543172, 125548106.
- Primary alcohol <=> Aldehyde. Primary alcohol + NAD+ <=> Aldehyde + NADH + H+ (R00623, EC 1.1.1.1). Catalysed by alcohol dehydrogenase: 125513669, 125544884; S-(hydroxymethyl)glutathione dehydrogenase / alcohol dehydrogenase: 125515382, 125515405, HOT5 (125515412), 125541243, 125541244; alcohol dehydrogenase class-P: 125513669, 125544884, 125509129, 125527269, 125531215, 125538035, 125550871, 125550872, 125550873.
- Aldehyde <=> Fatty acid. Aldehyde + NAD+ + H2O <=> Fatty acid + NADH + H+ (R00631, EC 1.2.1.3). Catalysed by aldehyde dehydrogenase (NAD+): 125508521, 125513904, 125513907, 125514471, 125525423, ALDH22A1 (125535556), 125539218, 125550836, 125550837; aldehyde dehydrogenase family 7 member A1: ALDH7B4 (125509339).
- Fatty acid => omega-Hydroxy fatty acid. Fatty acid + Oxygen + [Reduced NADPH---hemoprotein reductase] <=> omega-Hydroxy fatty acid + [Oxidized NADPH---hemoprotein reductase] + H2O (R01348, EC 1.14.14.80). Catalysed by long-chain fatty acid omega-monooxygenase: CYP86A1 (125548858); long-chain fatty acid omega-monooxygenase: CYP704B1 (125554187).

The pathway described above: Fatty acid degradation - Triticum urartu (red wild einkorn wheat)
KEGG pathway tua00071
Class: Metabolism > Lipid metabolism

Modules complete in this genome:
- beta-Oxidation, acyl-CoA synthesis (M00086)
- beta-Oxidation (M00087)
